MapMan bin: RNA processing > mRNA silencing > miRNA pathway
Species: Prasinoderma coloniale
Database: MapMan bin assignment (PLAZA 5.0)
Identifier: 16.9.2
Parent bin: RNA processing > mRNA silencing
Child terms with annotated genes: RNA processing > mRNA silencing > miRNA pathway > DCL1-HYL1 miRNA biogenesis complex (1); RNA processing > mRNA silencing > miRNA pathway > pri-miRNA-DCL1 association factor (DAWDLE) (1); RNA processing > mRNA silencing > miRNA pathway > pri-miRNA recruitment factor (STV1) (1); RNA processing > mRNA silencing > miRNA pathway > miRNA uridylation and cytidylation (1)

RNA processing > mRNA silencing > miRNA pathway > DCL1-HYL1 miRNA biogenesis complex (1):
PRCOL_00002552

RNA processing > mRNA silencing > miRNA pathway > pri-miRNA-DCL1 association factor (DAWDLE) (1):
PRCOL_00003554

RNA processing > mRNA silencing > miRNA pathway > pri-miRNA recruitment factor (STV1) (1):
- PRCOL_00002004

RNA processing > mRNA silencing > miRNA pathway > miRNA uridylation and cytidylation (1):
PRCOL_00001638
